Organism: Sulfurospirillum diekertiae. Proteins placed by automatic annotation (unreviewed entries).

Sub-pathway: D-glyceraldehyde 3-phosphate and beta-D-fructose 6-phosphate from D-ribose 5-phosphate and D-xylulose 5-phosphate (non-oxidative stage)
Step 2 of 3: transaldolase (EC 2.2.1.2). Genes: tal (Sdiek1_0240, A0A1Y0HJJ1)
  D-sedoheptulose 7-phosphate + D-glyceraldehyde 3-phosphate = D-erythrose 4-phosphate + beta-D-fructose 6-phosphate [RHEA:17053]

Pathway: pentose phosphate pathway (carbohydrate degradation) in Sulfurospirillum diekertiae.
